L-lysine degradation via saccharopine pathway in Saccharicrinis carchari

Class: Amino-acid degradation. Proteins placed by automatic annotation (unreviewed entries).

Sub-pathway: glutaryl-CoA from L-lysine
Step 6 of 6: dihydrolipoyllysine-residue succinyltransferase (EC 2.3.1.61). Genes: SAMN06265379_101362 (A0A521AT34)
  N(6)-[(R)-dihydrolipoyl]-L-lysyl-[protein] + succinyl-CoA = N(6)-[(R)-S(8)-succinyldihydrolipoyl]-L-lysyl-[protein] + CoA [RHEA:15213]
